Pathway: Pyruvate metabolism - Hydrogenimonas thermophila
KEGG pathway htm00620
Organism: Hydrogenimonas thermophila (Prokaryotes > Bacteria > Campylobacterota > Hydrogenimonas)
Projected from a reference pathway through KEGG orthologs, so not all of it need apply to this organism.
Class: Metabolism > Carbohydrate metabolism

## Pyruvate oxidation, pyruvate => acetyl-CoA (module M00307, complete in this genome)
1. Pyruvate + Thiamin diphosphate => 2-(alpha-Hydroxyethyl)thiamine diphosphate. Pyruvate + Thiamin diphosphate <=> 2-(alpha-Hydroxyethyl)thiamine diphosphate + CO2 (R00014, EC 1.2.4.1). Catalysed by pyruvate dehydrogenase E1 component subunit alpha: RZR91_07190; pyruvate dehydrogenase E1 component subunit beta: RZR91_07185.
2. 2-(alpha-Hydroxyethyl)thiamine diphosphate + Enzyme N6-(lipoyl)lysine <=> [Dihydrolipoyllysine-residue acetyltransferase] S-acetyldihydrolipoyllysine + Thiamin diphosphate (R03270, EC 1.2.4.1). Catalysed by pyruvate dehydrogenase E1 component subunit alpha: RZR91_07190; pyruvate dehydrogenase E1 component subunit beta: RZR91_07185.
3. [Dihydrolipoyllysine-residue acetyltransferase] S-acetyldihydrolipoyllysine <=> Acetyl-CoA + Enzyme N6-(dihydrolipoyl)lysine. Acetyl-CoA + Enzyme N6-(dihydrolipoyl)lysine <=> CoA + [Dihydrolipoyllysine-residue acetyltransferase] S-acetyldihydrolipoyllysine (R02569, EC 2.3.1.12). Catalysed by pyruvate dehydrogenase E2 component (dihydrolipoyllysine-residue acetyltransferase): RZR91_07180.
Alternative to steps 1-3: Pyruvate => Acetyl-CoA. Pyruvate + CoA + NAD+ <=> Acetyl-CoA + CO2 + NADH + H+ (R00209, EC 1.2.1.104). Catalysed by pyruvate dehydrogenase E1 component subunit alpha: RZR91_07190; pyruvate dehydrogenase E1 component subunit beta: RZR91_07185; dihydrolipoyl dehydrogenase: RZR91_07175; pyruvate dehydrogenase E2 component (dihydrolipoyllysine-residue acetyltransferase): RZR91_07180. Alternatively: 2 Reduced ferredoxin + Acetyl-CoA + CO2 + 2 H+ <=> 2 Oxidized ferredoxin + Pyruvate + CoA (R01196, EC 1.2.7.11). Catalysed by 2-oxoglutarate/2-oxoacid ferredoxin oxidoreductase subunit alpha: RZR91_07090; 2-oxoglutarate/2-oxoacid ferredoxin oxidoreductase subunit beta: RZR91_07085. Alternatively: Pyruvate + CoA + Oxidized flavodoxin <=> Acetyl-CoA + CO2 + Reduced flavodoxin (R10866, EC 1.2.8.1). Catalysed by pyruvate synthase (flavodoxin) subunit A: RZR91_00585; pyruvate synthase (flavodoxin) subunit B: RZR91_00590; pyruvate synthase (flavodoxin) subunit C: RZR91_00575; pyruvate synthase (flavodoxin) subunit D: RZR91_00580.
4. Enzyme N6-(dihydrolipoyl)lysine <=> Enzyme N6-(lipoyl)lysine. Enzyme N6-(dihydrolipoyl)lysine + NAD+ <=> Enzyme N6-(lipoyl)lysine + NADH + H+ (R07618, EC 1.8.1.4). Catalysed by dihydrolipoyl dehydrogenase: RZR91_07175.

## Phosphate acetyltransferase-acetate kinase pathway, acetyl-CoA => acetate (module M00579, complete in this genome)
1. Acetyl-CoA <=> Acetyl phosphate. Acetyl-CoA + Orthophosphate <=> CoA + Acetyl phosphate (R00230, EC 2.3.1.8). Catalysed by phosphate acetyltransferase: pta (RZR91_09365).
2. Acetyl phosphate <=> Acetate. ATP + Acetate <=> ADP + Acetyl phosphate (R00315, EC 2.7.2.1). Catalysed by acetate kinase: RZR91_09360.

## Further reactions
(S)-Malate <=> Pyruvate + CO2. (S)-Malate + NADP+ <=> Pyruvate + CO2 + NADPH + H+ (R00216, EC 1.1.1.40). Catalysed by malate dehydrogenase (oxaloacetate-decarboxylating)(NADP+): RZR91_12725.
Oxaloacetate <=> (S)-Malate. (S)-Malate + NAD+ <=> Oxaloacetate + NADH + H+ (R00342, EC 1.1.1.37). Catalysed by malate dehydrogenase: mdh (RZR91_07125).
Pyruvate <=> Phosphoenolpyruvate. ATP + Pyruvate + H2O <=> AMP + Phosphoenolpyruvate + Orthophosphate (R00199, EC 2.7.9.2). Catalysed by pyruvate, water dikinase: ppsA (RZR91_09340).
Acetate <=> Acetyl adenylate. ATP + Acetate <=> Diphosphate + Acetyl adenylate (R00316, EC 6.2.1.1). Catalysed by acetyl-CoA synthetase: acs (RZR91_02835).
Acetyl adenylate <=> Acetyl-CoA. Acetyl adenylate + CoA <=> AMP + Acetyl-CoA (R00236, EC 6.2.1.1). Catalysed by acetyl-CoA synthetase: acs.
Pyruvate => Oxaloacetate. ATP + Pyruvate + HCO3- <=> ADP + Orthophosphate + Oxaloacetate (R00344, EC 6.4.1.1). Catalysed by pyruvate carboxylase subunit A: RZR91_08750; pyruvate carboxylase subunit B: RZR91_03065.
Acetyl-CoA => Malonyl-CoA. ATP + Acetyl-CoA + HCO3- <=> ADP + Orthophosphate + Malonyl-CoA (R00742, EC 6.4.1.2). Catalysed by acetyl-CoA carboxylase, biotin carboxylase subunit: RZR91_12705; acetyl-CoA carboxylase carboxyl transferase subunit alpha: accA (RZR91_01685); acetyl-CoA carboxylase carboxyl transferase subunit beta: accD (RZR91_04860); acetyl-CoA carboxylase biotin carboxyl carrier protein: accB (RZR91_12700).
Acetyl-CoA => alpha-Isopropylmalate. alpha-Isopropylmalate + CoA <=> Acetyl-CoA + 3-Methyl-2-oxobutanoic acid + H2O (R01213, EC 2.3.3.13). Catalysed by 2-isopropylmalate synthase: RZR91_03210.
Oxaloacetate <=> Phosphoenolpyruvate. ATP + Oxaloacetate <=> ADP + Phosphoenolpyruvate + CO2 (R00341, EC 4.1.1.49). Catalysed by phosphoenolpyruvate carboxykinase (ATP): pckA (RZR91_03815).
Oxaloacetate => Pyruvate. Oxaloacetate + 2 Sodium cation <=> Pyruvate + CO2 + 2 Sodium cation (R12212, EC 7.2.4.2). Catalysed by oxaloacetate decarboxylase (Na+ extruding) subunit gamma: RZR91_03060; carboxybiotin decarboxylase: RZR91_03070.
(S)-Malate <=> Fumarate. (S)-Malate <=> Fumarate + H2O (R01082, EC 4.2.1.2). Catalysed by fumarate hydratase subunit alpha: RZR91_07120; fumarate hydratase subunit beta: RZR91_07115.
Ethanol <=> Acetaldehyde. Ethanol + NAD+ <=> Acetaldehyde + NADH + H+ (R00754, EC 1.1.1.1). Catalysed by alcohol dehydrogenase: RZR91_01280.
(R)-S-Lactoylglutathione => (R)-Lactate. (R)-S-Lactoylglutathione + H2O <=> Glutathione + (R)-Lactate (R01736, EC 3.1.2.6). Catalysed by hydroxyacylglutathione hydrolase: RZR91_06910.

## Modules complete in this genome
Phosphate acetyltransferase-acetate kinase pathway, acetyl-CoA => acetate (M00579)
Pyruvate oxidation, pyruvate => acetyl-CoA (M00307)
